Organism: Roseateles puraquae. Proteins placed by automatic annotation (unreviewed entries).

Sub-pathway: 7,8-diaminononanoate from 8-amino-7-oxononanoate (SAM route)
Step 1 of 1: adenosylmethionine--8-amino-7-oxononanoate transaminase (EC 2.6.1.62). Genes: bioA (CDO81_09050, A0A254NII8)
  (8S)-8-amino-7-oxononanoate + S-adenosyl-L-methionine = S-adenosyl-4-methylsulfanyl-2-oxobutanoate + (7R,8S)-7,8-diammoniononanoate [RHEA:16861]

Sub-pathway: biotin from 7,8-diaminononanoate
Step 1 of 2: dethiobiotin synthase (EC 6.3.3.3). Genes: bioD (CDO81_09035, A0A254NAF1)
  (7R,8S)-7,8-diammoniononanoate + CO2 + ATP = (4R,5S)-dethiobiotin + ADP + phosphate + 3 H(+) [RHEA:15805]
Step 2 of 2: biotin synthase (EC 2.8.1.6). Genes: bioB (CDO81_09030, A0A254N9L0)
  (4R,5S)-dethiobiotin + (sulfur carrier)-SH + 2 reduced [2Fe-2S]-[ferredoxin] + 2 S-adenosyl-L-methionine = (sulfur carrier)-H + biotin + 2 5'-deoxyadenosine + 2 L-methionine + 2 oxidized [2Fe-2S]-[ferredoxin] [RHEA:22060]

Not placed at a step:
Member: 8-amino-7-oxononanoate synthase (EC 2.3.1.47). Genes: bioF (CDO81_09045, A0A254NCU1)
  6-carboxyhexanoyl-[ACP] + L-alanine + H(+) = (8S)-8-amino-7-oxononanoate + holo-[ACP] + CO2 [RHEA:42288]

Pathway: biotin biosynthesis (cofactor biosynthesis) in Roseateles puraquae.
